Organism: Zostera marina
Source: MapMan bin assignment (PLAZA 5.0)

Genes assigned to this bin (2):
- Zosma03g18020
- Zosma06g16470

MapMan bin: Amino acid metabolism > biosynthesis > glutamate family > histidine > histidinol-phosphate aminotransferase
Identifier: 4.1.1.2.7
Parent bin: Amino acid metabolism > biosynthesis > glutamate family > histidine
